Methionine biosynthesis in Flintibacter KGMB00164

Genome GCF_008727735.1 (Clostridia); 6 of 10 orthologous groups present.

- ThrA, Homoserine dehydrogenase (COG0460; EC 1.1.1.3): F3I61_RS11200 (WP_151076303.1, 402 aa)
  (1) L-homoserine + NAD(+) = L-aspartate 4-semialdehyde + NADH + H(+). (2) L-homoserine + NADP(+) = L-aspartate 4-semialdehyde + NADPH + H(+)
- MetA, Homoserine O-succinyltransferase (COG1897; EC 2.3.1.46): F3I61_RS02770 (WP_008981905.1, 304 aa)
  L-homoserine + succinyl-CoA = O-succinyl-L-homoserine + CoA
- MET17, O-acetylhomoserine sulfhydrylase (COG2873; EC 2.5.1.49): F3I61_RS02930 (WP_151075413.1, 429 aa), F3I61_RS10815 (WP_008981611.1, 427 aa)
  O-acetyl-L-homoserine + methanethiol = L-methionine + acetate + H(+)
- MetH1, Methionine synthase I (cobalamin-dependent), methyltransferase domain (COG0646; EC 2.1.1.13): F3I61_RS10490 (WP_243142167.1, 776 aa)
  (6S)-5-methyl-5,6,7,8-tetrahydrofolate + L-homocysteine = (6S)-5,6,7,8-tetrahydrofolate + L-methionine
- MetH2, Methionine synthase I, cobalamin-binding domain (COG1410; EC 2.1.1.13): F3I61_RS10490 (WP_243142167.1, 776 aa)
  (6S)-5-methyl-5,6,7,8-tetrahydrofolate + L-homocysteine = (6S)-5,6,7,8-tetrahydrofolate + L-methionine
- MetK, S-adenosylmethionine synthetase (COG0192; EC 2.5.1.6): F3I61_RS09865 (WP_008981817.1, 395 aa)
  L-methionine + ATP + H2O = S-adenosyl-L-methionine + phosphate + diphosphate
Not found in this genome: MetC (COG0626), MET2 (COG2021), MetE (COG0620), MetK2 (COG1812)
